Tetrahydrofolate biosynthesis in Vibrio ichthyoenteri ATCC 700023

Class: Cofactor biosynthesis. Proteins placed by automatic annotation (unreviewed entries).

Sub-pathway: 2-amino-4-hydroxy-6-hydroxymethyl-7,8-dihydropteridine diphosphate from 7,8-dihydroneopterin triphosphate
Step 3 of 4: dihydroneopterin aldolase (EC 4.1.2.25); 7,8-dihydroneopterin epimerase (EC 5.1.99.8). Genes: VII00023_12616 (F9S475)
  7,8-dihydroneopterin = 6-hydroxymethyl-7,8-dihydropterin + glycolaldehyde [RHEA:10540]
  7,8-dihydroneopterin = 7,8-dihydromonapterin [RHEA:45328]

Sub-pathway: 7,8-dihydrofolate from 2-amino-4-hydroxy-6-hydroxymethyl-7,8-dihydropteridine diphosphate and 4-aminobenzoate
Step 1 of 2: dihydropteroate synthase (EC 2.5.1.15). Genes: VII00023_04068 (F9S094)
  (7,8-dihydropterin-6-yl)methyl diphosphate + 4-aminobenzoate = 7,8-dihydropteroate + diphosphate [RHEA:19949]
Step 2 of 2: tetrahydrofolate synthase (EC 6.3.2.17); dihydrofolate synthase (EC 6.3.2.12). Genes: VII00023_13427 (F9RXW5)
  (6S)-5,6,7,8-tetrahydrofolyl-(gamma-L-Glu)(n) + L-glutamate + ATP = (6S)-5,6,7,8-tetrahydrofolyl-(gamma-L-Glu)(n+1) + ADP + phosphate + H(+) [RHEA:10580]
  7,8-dihydropteroate + L-glutamate + ATP = 7,8-dihydrofolate + ADP + phosphate + H(+) [RHEA:23584]
  10-formyltetrahydrofolyl-(gamma-L-Glu)(n) + L-glutamate + ATP = 10-formyltetrahydrofolyl-(gamma-L-Glu)(n+1) + ADP + phosphate + H(+) [RHEA:51904]
  (6R)-5,10-methylenetetrahydrofolyl-(gamma-L-Glu)(n) + L-glutamate + ATP = (6R)-5,10-methylenetetrahydrofolyl-(gamma-L-Glu)(n+1) + ADP + phosphate + H(+) [RHEA:51912]

Sub-pathway: 5,6,7,8-tetrahydrofolate from 7,8-dihydrofolate
Step 1 of 1: dihydrofolate reductase (EC 1.5.1.3). Genes: VII00023_17071 (F9S1K9)
  (6S)-5,6,7,8-tetrahydrofolate + NADP(+) = 7,8-dihydrofolate + NADPH + H(+) [RHEA:15009]

Not placed at a step:
Other members. Genes: VII00023_12611 (F9S474), VII00023_21477 (F9S5T0)
